Starch and sucrose metabolism in Streptococcus infantarius subsp infantarius CJ18
Subsystem of AGORA2 Streptococcus infantarius subsp infantarius CJ18, a genome-scale metabolic model of Streptococcus infantarius subsp infantarius CJ18, version 2.01. It holds 17 reactions and 8 genes.

- Maltose + maltotriose => D-glucose + Maltotetraose in the cytosol. Amylomaltase (maltotriose) (EC 2.4.1.25), encoded by SINF_RS06385.
- Water + alpha-Methyl-D-glucoside <=> D-glucose + methanol in the cytosol. beta-glucosidase (methyl-alpha-D-glucoside) (EC 3.2.1.21), encoded by SINF_RS00950.
- Water + beta-Methylglucoside <=> D-glucose + methanol in the cytosol. beta-glucosidase (EC 3.2.1.21), encoded by SINF_RS00950.
- 2 Sucrose <=> 1F-beta-D-Fructosylsucrose + D-glucose in the cytosol. Sucrose:sucrose 1F-beta-D-fructosyltransferase, encoded by SINF_RS02260 or WP_014334356.1.
- Maltose + Maltotetraose => D-glucose + maltopentaose in the cytosol. Amylomaltase (maltotetraose) (EC 2.4.1.25), encoded by SINF_RS06385.
- Maltose + maltopentaose => D-glucose + Maltohexaose in the cytosol. Amylomaltase (maltopentaose) (EC 2.4.1.25), encoded by SINF_RS06385.
- Maltose + Maltohexaose => D-glucose + maltoheptaose in the cytosol. Amylomaltase (maltohexaose) (EC 2.4.1.25), encoded by SINF_RS06385.
- 8 Water + starch, structure 1 (1,6-{7[1,4-Glc], 4[1,4-Glc]}) => 8 D-glucose + starch, structure 2 (1,6-{2[1,4-Glc], [1,4-Glc]}) in the extracellular space. Alpha-Amylase, Extracellular (Strch1 -> Strch2), no gene assigned.
- Water + starch, structure 2 (1,6-{2[1,4-Glc], [1,4-Glc]}) => D-glucose + Maltose in the extracellular space. Oligo-1, 6-Glucosidase (Strch2 ->Strch3), Extracellular, no gene assigned.
- glycogen, structure 2 (glycogenin-1,6-{7[1,4-Glc], 4[1,4-Glc]}) + 8 Water => 8 D-glucose + glycogen, structure 4 (glycogenin-1,6-{2[1,4-Glc], [1,4-Glc]}) in the extracellular space. Alpha-Amylase, Extracellular (Glygn2 -> Glygn4), no gene assigned.
- glycogen, structure 4 (glycogenin-1,6-{2[1,4-Glc], [1,4-Glc]}) + Water => D-glucose + glycogen, structure 5 (glycogenin-2[1,4-Glc]) in the extracellular space. Oligo-1, 6-Glucosidase (Glygn4 -> Glygn5), Extracellular, no gene assigned.
- glycogen, structure 5 (glycogenin-2[1,4-Glc]) + Water => Tyr-194 of apo-glycogenin protein (primer for glycogen synthesis) + Maltose in the extracellular space. Glucoamylase, Extracellular (Glygn5 -> Malt), no gene assigned.
- cellobiose + Water => 2 D-glucose in the cytosol. 1,4-beta-D-Glucan glucohydrolase (EC 3.2.1.21), encoded by SINF_RS00950.
- Water + Sucrose 6-phosphate => D-Fructose + D-Glucose 6-phosphate in the cytosol. beta-fructofuranosidase (EC 3.2.1.26), no gene assigned.
- 3-Phospho-D-glyceroyl phosphate + D-Glucose 1-phosphate <=> 3-Phospho-D-glycerate + Alpha-D-Glucose 1,6-bisphosphate in the cytosol. 3 phospho D glyceroyl phosphate alpha D glucose 1 phosphate 6 phosphotransferase, encoded by SINF_RS04120 or WP_014334606.1.
- Water + Maltose 6-phosphate => D-Glucose 6-phosphate + D-glucose in the cytosol. maltose-6-phosphate hydrolase (EC 3.2.1.122), no gene assigned.
- Acetyl-CoA + Maltose <=> Acetyl-maltose + Coenzyme A in the cytosol. maltose O-acetyltransferase (EC 2.3.1.79), encoded by SINF_RS04900 or SINF_RS05500.